Subunit: COX17
Organism: Homo sapiens

Predicted complexes listed under this subunit:
1. SUOX, COX17 [hu.MAP3]
2. COX17, HSD17B14 [hu.MAP]
3. SUOX, COX17, CHCHD5 [hu.MAP3]
4. SUOX, COX17, SPANXN3 [hu.MAP3]
5. SUOX, COX17, CHCHD5, ZMAT4 [hu.MAP3]
6. SORD, COX17, FAHD1, HSD17B14 [hu.MAP]
7. SUOX, COX17, SPANXN3, CHCHD5 [hu.MAP3]